A KEGG organism pathway
Organism: Campylobacter iguaniorum (Prokaryotes > Bacteria > Campylobacterota > Campylobacter)
The steps and any description are KEGG's general ones. This genome's genes are matched to them by orthology.

Genes:
- mfd (CIG1485E_0789): transcription-repair coupling factor [K03723; EC 5.6.2.4]
- uvrA (CIG1485E_0358): UvrABC nucleotide excision repair complex, subunit UvrA [K03701]
- uvrB (CIG1485E_0862): UvrABC nucleotide excision repair complex, subunit UvrB [K03702]
- uvrC (CIG1485E_1292): UvrABC nucleotide excision repair complex, subunit UvrC [K03703]
- rep (CIG1485E_1012): ATP-dependent DNA helicase [K03657; EC 5.6.2.4]
- CIG1485E_0768: UvrD/REP family helicase [K03657; EC 5.6.2.4]
- ligA (CIG1485E_1157): DNA ligase, NAD-dependent [K01972; EC 6.5.1.2]

Name of this pathway: Nucleotide excision repair - Campylobacter iguaniorum
KEGG pathway caj03420
Class: Genetic Information Processing > Replication and repair

Nucleotide excision repair (NER) is a mechanism to recognize and repair bulky DNA damage caused by compounds, environmental carcinogens, and exposure to UV-light. In humans hereditary defects in the NER pathway are linked to at least three diseases: xeroderma pigmentosum (XP), Cockayne syndrome (CS), and trichothiodystrophy (TTD). The repair of damaged DNA involves at least 30 polypeptides within two different sub-pathways of NER known as transcription-coupled repair (TCR-NER) and global genome repair (GGR-NER). TCR refers to the expedited repair of lesions located in the actively transcribed strand of genes by RNA polymerase II (RNAP II). In GGR-NER the first step of damage recognition involves XPC-hHR23B complex together with XPE complex (in prokaryotes, uvrAB complex). The following steps of GGR-NER and TCR-NER are similar.
